Carbohydrates and related molecules in Listeria aquatica FSL S10 1188
Subsystem of EMBL GEMs Listeria aquatica FSL S10 1188, a genome-scale metabolic model of Listeria aquatica FSL S10 1188. It holds 6 reactions and 6 genes.
The model file names no subsystems; reactions are grouped by the subsystem or pathway that their identifiers have in BiGG, VMH, KEGG or MetaCyc, so a group may be only a fragment of its pathway.

- L-Arabinose + H+ + NADPH <-> NADP+ + L Arabinitol in the cytosol. Arabinose reductase (EC 1.1.1.2, 1.1.1.21), encoded by WP_036070618.1 or WP_036072098.1.
- H2O + Cellobiose -> 2 D-Glucose in the extracellular space. Beta glucosidase  cellobiose (EC 3.2.1.21, 3.2.1.74), encoded by WP_036073896.1.
- H2O + Alpha Methyl D glucoside -> D-Glucose + Methanol in the extracellular space. Beta glucosidase  methyl alpha D glucoside (EC 3.2.1.21), encoded by WP_036073896.1.
- H2O + Beta Methylglucoside -> D-Glucose + Methanol in the extracellular space. Beta glucosidase (EC 3.2.1.21), encoded by WP_036073896.1.
- ATP + D Gluconate -> 6-Phospho-D-gluconate + ADP + H+ in the cytosol. Gluconokinase (EC 2.7.1.12), encoded by WP_036074375.1.
- H2O + Salicin 6-phosphate -> D-Glucose 6-phosphate + 2 Hydroxymethyl phenol in the cytosol. Salicin 6 phosphate glucohydrolase (EC 3.2.1.86), encoded by WP_036070719.1 or WP_036072495.1.

Genes: WP_036070618.1, WP_036072098.1, WP_036073896.1, WP_036074375.1, WP_036070719.1, WP_036072495.1